L-histidine biosynthesis in Billgrantia endophytica

Class: Amino-acid biosynthesis. Proteins placed by automatic annotation (unreviewed entries).

Sub-pathway: L-histidine from 5-phospho-alpha-D-ribose 1-diphosphate
Step 1 of 9: ATP phosphoribosyltransferase (EC 2.4.2.17). Genes: hisG (C1H69_04000, A0A2N7U8W2)
  1-(5-phospho-beta-D-ribosyl)-ATP + diphosphate = 5-phospho-alpha-D-ribose 1-diphosphate + ATP [RHEA:18473]
Step 2 of 9: phosphoribosyl-ATP diphosphatase (EC 3.6.1.31). Genes: hisE (C1H69_07255, A0A2N7U6V2)
  1-(5-phospho-beta-D-ribosyl)-ATP + H2O = 1-(5-phospho-beta-D-ribosyl)-5'-AMP + diphosphate + H(+) [RHEA:22828]
Step 3 of 9: phosphoribosyl-AMP cyclohydrolase (EC 3.5.4.19); phosphoribosyl-ATP diphosphatase (EC 3.6.1.31). Genes: hisI (C1H69_09270, A0A2N7U5B5)
  1-(5-phospho-beta-D-ribosyl)-5'-AMP + H2O = 1-(5-phospho-beta-D-ribosyl)-5-[(5-phospho-beta-D-ribosylamino)methylideneamino]imidazole-4-carboxamide [RHEA:20049]
  1-(5-phospho-beta-D-ribosyl)-ATP + H2O = 1-(5-phospho-beta-D-ribosyl)-5'-AMP + diphosphate + H(+) [RHEA:22828]
Step 4 of 9: 1-(5-phosphoribosyl)-5-[(5-phosphoribosylamino)methylideneamino]imidazole-4-carboxamide isomerase (EC 5.3.1.16). Genes: hisA (C1H69_03465, A0A2N7U9W2)
  1-(5-phospho-beta-D-ribosyl)-5-[(5-phospho-beta-D-ribosylamino)methylideneamino]imidazole-4-carboxamide = 5-[(5-phospho-1-deoxy-D-ribulos-1-ylimino)methylamino]-1-(5-phospho-beta-D-ribosyl)imidazole-4-carboxamide [RHEA:15469]
Step 5 of 9: imidazole glycerol-phosphate synthase (EC 4.3.2.10). Genes: hisF (C1H69_03470, A0A2N7U9X0)
  5-[(5-phospho-1-deoxy-D-ribulos-1-ylimino)methylamino]-1-(5-phospho-beta-D-ribosyl)imidazole-4-carboxamide + L-glutamine = D-erythro-1-(imidazol-4-yl)glycerol 3-phosphate + 5-amino-1-(5-phospho-beta-D-ribosyl)imidazole-4-carboxamide + L-glutamate + H(+) [RHEA:24793]
Step 5 of 9: imidazole glycerol-phosphate synthase (EC 4.3.2.10); glutaminase (EC 3.5.1.2). Genes: hisH (C1H69_03460, A0A2N7U9V8)
  5-[(5-phospho-1-deoxy-D-ribulos-1-ylimino)methylamino]-1-(5-phospho-beta-D-ribosyl)imidazole-4-carboxamide + L-glutamine = D-erythro-1-(imidazol-4-yl)glycerol 3-phosphate + 5-amino-1-(5-phospho-beta-D-ribosyl)imidazole-4-carboxamide + L-glutamate + H(+) [RHEA:24793]
  L-glutamine + H2O = L-glutamate + NH4(+) [RHEA:15889]
Step 6 of 9: imidazoleglycerol-phosphate dehydratase (EC 4.2.1.19). Genes: hisB (C1H69_03455, A0A2N7U9V5)
  D-erythro-1-(imidazol-4-yl)glycerol 3-phosphate = 3-(imidazol-4-yl)-2-oxopropyl phosphate + H2O [RHEA:11040]
Step 7 of 9: histidinol-phosphate transaminase (EC 2.6.1.9). Genes: hisC (C1H69_03520, A0A2N7U9X1)
  L-histidinol phosphate + 2-oxoglutarate = 3-(imidazol-4-yl)-2-oxopropyl phosphate + L-glutamate [RHEA:23744]
Step 9 of 9: histidinol dehydrogenase (EC 1.1.1.23). Genes: hisD (C1H69_04005, A0A2N7U8X0)
  L-histidinol + 2 NAD(+) + H2O = L-histidine + 2 NADH + 3 H(+) [RHEA:20641]

Not placed at a step:
Other members. Genes: hisZ (C1H69_16110, A0A2N7U089)
